Clusters of the STRING functional association network
Organism: Loktanella salsilacus
Each line gives the genes, then the name.

SFK85926.1 (Maltose-binding protein /trehalose-binding protein /sucrose-binding pr); SFK85937.1 (Maltose ABC transporter membrane protein); SFK85952.1 (Maltose ABC transporter membrane protein); SFK85962.1 (Maltose ABC transporter ATP-binding protein/trehalose ABC transporter ); SFK93727.1 (Mannitol 2-dehydrogenase); SFK93743.1 (Enoyl-(Acyl carrier protein) reductase); SFK93759.1 (Sorbitol ABC transporter ATP-binding protein); SFK93775.1 (Sorbitol ABC transporter membrane protein); SFK93791.1 (Sorbitol ABC transporter membrane protein); SFK93808.1 (Sorbitol-binding protein /mannitol-binding protein) -> Mixed, incl. glycerol-3-phosphate transmembrane transport, and Mannitol dehydrogenase
SFK93727.1 (Mannitol 2-dehydrogenase); SFK93759.1 (Sorbitol ABC transporter ATP-binding protein); SFK93775.1 (Sorbitol ABC transporter membrane protein); SFK93791.1 (Sorbitol ABC transporter membrane protein); SFK93808.1 (Sorbitol-binding protein /mannitol-binding protein) -> Mixed, incl. Mannitol dehydrogenase, and TOBE domain
SFK74012.1 (ATP-dependent DNA helicase, Rep family); uvrA (Excinuclease ABC subunit A); uvrC (Excinuclease ABC subunit C); SFL30309.1 (Excinuclease ABC subunit A); uvrB (Excinuclease ABC subunit B); mfd (Transcription-repair coupling factor) -> DNA excision, and UvrB, interaction domain
SFK88189.1 (Carbohydrate ABC transporter substrate-binding protein, CUT1 family); SFK88227.1 (Carbohydrate ABC transporter membrane protein 2, CUT1 family); SFK88246.1 (Carbohydrate ABC transporter membrane protein 1, CUT1 family); SFK88261.1 (Carbohydrate ABC transporter ATP-binding protein, CUT1 family); SFK88279.1 (Carbohydrate ABC transporter ATP-binding protein, CUT1 family) -> ABC transporter, ferric cation import, FbpC, and Bacterial extracellular solute-binding protein
SFL17929.1 (Carbohydrate ABC transporter ATP-binding protein, CUT1 family); argH (Argininosuccinate lyase); SFL17962.1 (Carbohydrate ABC transporter membrane protein 2, CUT1 family); SFL17983.1 (Carbohydrate ABC transporter membrane protein 1, CUT1 family); SFL17998.1 (Carbohydrate ABC transporter substrate-binding protein, CUT1 family) -> Mixed, incl. Argininosuccinate lyase, and TOBE domain
SFL15746.1 (Putative aldouronate transport system substrate-binding protein); SFL15763.1 (Carbohydrate ABC transporter substrate-binding protein, CUT1 family (T); SFL15777.1 (Predicted dehydrogenase); SFL39718.1 (3-oxoacyl-[acyl-carrier protein] reductase); SFL39738.1 (Heparinase II/III-like protein); SFL39757.1 (Carbohydrate ABC transporter substrate-binding protein, CUT1 family); SFL39773.1 (Carbohydrate ABC transporter membrane protein 2, CUT1 family); SFL39785.1 (Carbohydrate ABC transporter membrane protein 1, CUT1 family); SFL39804.1 (Carbohydrate ABC transporter ATP-binding protein, CUT1 family); SFL39823.1 (Na+-driven multidrug efflux pump) -> Mixed, incl. MatE, and MalK, OB fold domain
SFL39757.1 (Carbohydrate ABC transporter substrate-binding protein, CUT1 family); SFL39773.1 (Carbohydrate ABC transporter membrane protein 2, CUT1 family); SFL39785.1 (Carbohydrate ABC transporter membrane protein 1, CUT1 family); SFL39804.1 (Carbohydrate ABC transporter ATP-binding protein, CUT1 family); SFL39823.1 (Na+-driven multidrug efflux pump) -> Mixed, incl. MatE, and MalK, OB fold domain
SFL30471.1 (Trehalase); SFL30490.1 (Carbohydrate ABC transporter ATP-binding protein, CUT1 family); SFL30504.1 (Carbohydrate ABC transporter membrane protein 2, CUT1 family); SFL30524.1 (Carbohydrate ABC transporter membrane protein 1, CUT1 family); SFL30543.1 (Carbohydrate ABC transporter substrate-binding protein, CUT1 family) -> Mixed, incl. Six-hairpin glycosidase superfamily, and ABC transporter, maltose/maltodextrin import, MalK-like
SFL25119.1 (Metal-dependent hydrolase, endonuclease/exonuclease/phosphatase family); ugpC (Carbohydrate ABC transporter ATP-binding protein, CUT1 family); ugpE (Carbohydrate ABC transporter membrane protein 2, CUT1 family); SFL25179.1 (Carbohydrate ABC transporter membrane protein 1, CUT1 family); SFL25200.1 (Carbohydrate ABC transporter substrate-binding protein, CUT1 family) -> glycerol-3-phosphate transmembrane transport, and Endonuclease/exonuclease/phosphatase
SFK91425.1 (Transcriptional regulator, LacI family); SFK91443.1 (Carbohydrate ABC transporter substrate-binding protein, CUT1 family); SFK91457.1 (Carbohydrate ABC transporter membrane protein 1, CUT1 family); SFK91476.1 (Carbohydrate ABC transporter membrane protein 2, CUT1 family); SFK91497.1 (Carbohydrate ABC transporter ATP-binding protein, CUT1 family); SFK91516.1 (Beta-mannosidase); SFK91536.1 (Sugar phosphate isomerase/epimerase); SFK91554.1 (Predicted dehydrogenase); SFK91571.1 (L-glyceraldehyde 3-phosphate reductase); SFK91589.1 (Xylan 1,4-beta-xylosidase); SFK91610.1 (Transcriptional regulator, LacI family); SFK91648.1 (Sugar phosphate isomerase/epimerase); SFK91668.1 (Predicted dehydrogenase); SFL42181.1 (D-galactose 1-dehydrogenase); SFL42208.1 (NADP-dependent aldehyde dehydrogenase); SFL44247.1 (Carbohydrate ABC transporter ATP-binding protein, CUT1 family); SFL44268.1 (Transcriptional regulator, IclR family); SFL44281.1 (Multiple sugar transport system substrate-binding protein); SFL44301.1 (Carbohydrate ABC transporter membrane protein 1, CUT1 family); SFL44319.1 (Carbohydrate ABC transporter membrane protein 2, CUT1 family); SFL44335.1 (Alpha-galactosidase); SFL44354.1 (NAD(P)-dependent dehydrogenase, short-chain alcohol dehydrogenase fami); SFL44376.1 (2-dehydro-3-deoxygalactonokinase); SFL44396.1 (2-keto-3-deoxy-phosphogalactonate aldolase); SFL44414.1 (Sugar lactone lactonase YvrE); SFL44436.1 (Beta-galactosidase); SFL44453.1 (Aldose 1-epimerase) -> Mixed, incl. Galactose metabolism, and Xylose isomerase-like TIM barrel
SFL44247.1 (Carbohydrate ABC transporter ATP-binding protein, CUT1 family); SFL44268.1 (Transcriptional regulator, IclR family); SFL44281.1 (Multiple sugar transport system substrate-binding protein); SFL44301.1 (Carbohydrate ABC transporter membrane protein 1, CUT1 family); SFL44319.1 (Carbohydrate ABC transporter membrane protein 2, CUT1 family); SFL44335.1 (Alpha-galactosidase); SFL44354.1 (NAD(P)-dependent dehydrogenase, short-chain alcohol dehydrogenase fami); SFL44376.1 (2-dehydro-3-deoxygalactonokinase); SFL44396.1 (2-keto-3-deoxy-phosphogalactonate aldolase); SFL44414.1 (Sugar lactone lactonase YvrE); SFL44436.1 (Beta-galactosidase); SFL44453.1 (Aldose 1-epimerase) -> Mixed, incl. Galactose metabolism, and Transcription regulator IclR, C-terminal
SFL44335.1 (Alpha-galactosidase); SFL44354.1 (NAD(P)-dependent dehydrogenase, short-chain alcohol dehydrogenase fami); SFL44376.1 (2-dehydro-3-deoxygalactonokinase); SFL44396.1 (2-keto-3-deoxy-phosphogalactonate aldolase); SFL44436.1 (Beta-galactosidase); SFL44453.1 (Aldose 1-epimerase) -> Galactosidase activity, and Galactonate metabolic process
SFK91425.1 (Transcriptional regulator, LacI family); SFK91443.1 (Carbohydrate ABC transporter substrate-binding protein, CUT1 family); SFK91457.1 (Carbohydrate ABC transporter membrane protein 1, CUT1 family); SFK91476.1 (Carbohydrate ABC transporter membrane protein 2, CUT1 family); SFK91497.1 (Carbohydrate ABC transporter ATP-binding protein, CUT1 family); SFK91516.1 (Beta-mannosidase); SFK91536.1 (Sugar phosphate isomerase/epimerase); SFK91554.1 (Predicted dehydrogenase); SFK91571.1 (L-glyceraldehyde 3-phosphate reductase); SFK91589.1 (Xylan 1,4-beta-xylosidase) -> Mixed, incl. TOBE domain, and Galactose-binding-like domain superfamily
SFK91516.1 (Beta-mannosidase); SFK91536.1 (Sugar phosphate isomerase/epimerase); SFK91554.1 (Predicted dehydrogenase); SFK91571.1 (L-glyceraldehyde 3-phosphate reductase); SFK91589.1 (Xylan 1,4-beta-xylosidase) -> Mixed, incl. Galactose-binding-like domain superfamily, and Aldo/keto reductase family
SFK84765.1 (Mannose ABC transporter ATP-binding protein); SFK84785.1 (Mannose ABC transporter membrane protein); SFK84808.1 (Mannose-binding protein /fructose-binding protein /ribose-binding prot); SFK84826.1 (Transcriptional regulator, MarR family); SFK84842.1 (Glucans biosynthesis protein); SFK84864.1 (Hypothetical protein); SFK84886.1 (Membrane glycosyltransferase); SFK84905.1 (Hypothetical protein); rbsA (Monosaccharide ABC transporter ATP-binding protein, CUT2 family); SFK85030.1 (Monosaccharide ABC transporter membrane protein, CUT2 family); SFK85049.1 (Monosaccharide ABC transporter substrate-binding protein, CUT2 family); xylA (D-xylose isomerase); SFL09165.1 (Transcriptional regulator, LacI family); rbsK (Ribokinase); rbsD (D-ribose pyranase); SFL09218.1 (Ribose transport system permease protein); SFL09235.1 (Monosaccharide ABC transporter ATP-binding protein, CUT2 family); SFL09253.1 (Monosaccharide ABC transporter substrate-binding protein, CUT2 family); xylB (Xylulokinase); SFL27491.1 (Monosaccharide ABC transporter ATP-binding protein, CUT2 family); SFL27509.1 (D-xylose transport system permease protein); SFL27525.1 (Monosaccharide ABC transporter substrate-binding protein, CUT2 family ); SFL27543.1 (Sugar kinase of the NBD/HSP70 family, may contain an N-terminal HTH do); SFL27560.1 (Repeat domain-containing protein); SFL30630.1 (Transcriptional regulator, GntR family); SFL30648.1 (Monosaccharide ABC transporter membrane protein, CUT2 family); SFL30666.1 (Monosaccharide ABC transporter substrate-binding protein, CUT2 family); SFL30685.1 (Monosaccharide ABC transporter ATP-binding protein, CUT2 family); SFL30705.1 (Hypothetical protein); SFL45573.1 (Monosaccharide ABC transporter substrate-binding protein, CUT2 family); SFL45593.1 (Monosaccharide ABC transporter membrane protein, CUT2 family); SFL45611.1 (Monosaccharide ABC transporter ATP-binding protein, CUT2 family); SFL45629.1 (Transcriptional regulator, LacI family); SFL55994.1 (2-dehydro-3-deoxy-L-fuconate dehydrogenase); SFL56016.1 (2-deoxy-D-gluconate 3-dehydrogenase); SFL56035.1 (Xaa-Pro aminopeptidase); SFL56062.1 (Meso-butanediol dehydrogenase / (S,S)-butanediol dehydrogenase / diace); SFL56085.1 (Carbohydrate ABC transporter substrate-binding protein, CUT1 family); SFL56107.1 (Monosaccharide ABC transporter substrate-binding protein, CUT2 family); SFL56132.1 (Meso-butanediol dehydrogenase / (S,S)-butanediol dehydrogenase / diace); SFL56151.1 (Monosaccharide ABC transporter membrane protein, CUT2 family); SFL56171.1 (Monosaccharide ABC transporter membrane protein, CUT2 family); rbsA-2 (Monosaccharide ABC transporter ATP-binding protein, CUT2 family); SFL62813.1 (Sugar (pentulose or hexulose) kinase); SFL62634.1 (L-rhamnose isomerase / sugar isomerase); SFL62653.1 (Rhamnulose-1-phosphate aldolase/alcohol dehydrogenase); SFL62682.1 (Transcriptional regulator, DeoR family); SFL62701.1 (Rhamnose-binding protein); rbsA-3 (Rhamnose ABC transporter ATP-binding protein); SFL62745.1 (Rhamnose ABC transporter membrane protein); SFL62771.1 (Monosaccharide ABC transporter membrane protein, CUT2 family); rhaM (L-rhamnose mutarotase) -> Mixed, incl. Periplasmic binding protein, and Pentose transmembrane transport
rbsA (Monosaccharide ABC transporter ATP-binding protein, CUT2 family); SFK85030.1 (Monosaccharide ABC transporter membrane protein, CUT2 family); SFK85049.1 (Monosaccharide ABC transporter substrate-binding protein, CUT2 family); xylA (D-xylose isomerase); SFL09165.1 (Transcriptional regulator, LacI family); rbsK (Ribokinase); rbsD (D-ribose pyranase); SFL09218.1 (Ribose transport system permease protein); SFL09235.1 (Monosaccharide ABC transporter ATP-binding protein, CUT2 family); SFL09253.1 (Monosaccharide ABC transporter substrate-binding protein, CUT2 family); xylB (Xylulokinase); SFL27491.1 (Monosaccharide ABC transporter ATP-binding protein, CUT2 family); SFL27509.1 (D-xylose transport system permease protein); SFL27525.1 (Monosaccharide ABC transporter substrate-binding protein, CUT2 family ); SFL27543.1 (Sugar kinase of the NBD/HSP70 family, may contain an N-terminal HTH do); SFL27560.1 (Repeat domain-containing protein); SFL30630.1 (Transcriptional regulator, GntR family); SFL30648.1 (Monosaccharide ABC transporter membrane protein, CUT2 family); SFL30666.1 (Monosaccharide ABC transporter substrate-binding protein, CUT2 family); SFL30685.1 (Monosaccharide ABC transporter ATP-binding protein, CUT2 family); SFL30705.1 (Hypothetical protein); SFL45573.1 (Monosaccharide ABC transporter substrate-binding protein, CUT2 family); SFL45593.1 (Monosaccharide ABC transporter membrane protein, CUT2 family); SFL45611.1 (Monosaccharide ABC transporter ATP-binding protein, CUT2 family); SFL45629.1 (Transcriptional regulator, LacI family); SFL55994.1 (2-dehydro-3-deoxy-L-fuconate dehydrogenase); SFL56016.1 (2-deoxy-D-gluconate 3-dehydrogenase); SFL56035.1 (Xaa-Pro aminopeptidase); SFL56062.1 (Meso-butanediol dehydrogenase / (S,S)-butanediol dehydrogenase / diace); SFL56085.1 (Carbohydrate ABC transporter substrate-binding protein, CUT1 family); SFL56107.1 (Monosaccharide ABC transporter substrate-binding protein, CUT2 family); SFL56132.1 (Meso-butanediol dehydrogenase / (S,S)-butanediol dehydrogenase / diace); SFL56151.1 (Monosaccharide ABC transporter membrane protein, CUT2 family); SFL56171.1 (Monosaccharide ABC transporter membrane protein, CUT2 family); rbsA-2 (Monosaccharide ABC transporter ATP-binding protein, CUT2 family); SFL62813.1 (Sugar (pentulose or hexulose) kinase); SFL62634.1 (L-rhamnose isomerase / sugar isomerase); SFL62653.1 (Rhamnulose-1-phosphate aldolase/alcohol dehydrogenase); SFL62682.1 (Transcriptional regulator, DeoR family); SFL62701.1 (Rhamnose-binding protein); rbsA-3 (Rhamnose ABC transporter ATP-binding protein); SFL62745.1 (Rhamnose ABC transporter membrane protein); SFL62771.1 (Monosaccharide ABC transporter membrane protein, CUT2 family); rhaM (L-rhamnose mutarotase) -> Mixed, incl. Periplasmic binding protein, and Pentose transmembrane transport
rbsA (Monosaccharide ABC transporter ATP-binding protein, CUT2 family); SFK85030.1 (Monosaccharide ABC transporter membrane protein, CUT2 family); SFK85049.1 (Monosaccharide ABC transporter substrate-binding protein, CUT2 family); xylA (D-xylose isomerase); SFL09165.1 (Transcriptional regulator, LacI family); rbsK (Ribokinase); rbsD (D-ribose pyranase); SFL09218.1 (Ribose transport system permease protein); SFL09235.1 (Monosaccharide ABC transporter ATP-binding protein, CUT2 family); SFL09253.1 (Monosaccharide ABC transporter substrate-binding protein, CUT2 family); xylB (Xylulokinase); SFL27491.1 (Monosaccharide ABC transporter ATP-binding protein, CUT2 family); SFL27509.1 (D-xylose transport system permease protein); SFL27525.1 (Monosaccharide ABC transporter substrate-binding protein, CUT2 family ); SFL27543.1 (Sugar kinase of the NBD/HSP70 family, may contain an N-terminal HTH do); SFL27560.1 (Repeat domain-containing protein); SFL30630.1 (Transcriptional regulator, GntR family); SFL30648.1 (Monosaccharide ABC transporter membrane protein, CUT2 family); SFL30666.1 (Monosaccharide ABC transporter substrate-binding protein, CUT2 family); SFL30685.1 (Monosaccharide ABC transporter ATP-binding protein, CUT2 family); SFL30705.1 (Hypothetical protein); SFL45573.1 (Monosaccharide ABC transporter substrate-binding protein, CUT2 family); SFL45593.1 (Monosaccharide ABC transporter membrane protein, CUT2 family); SFL45611.1 (Monosaccharide ABC transporter ATP-binding protein, CUT2 family); SFL45629.1 (Transcriptional regulator, LacI family); SFL62813.1 (Sugar (pentulose or hexulose) kinase); SFL62634.1 (L-rhamnose isomerase / sugar isomerase); SFL62653.1 (Rhamnulose-1-phosphate aldolase/alcohol dehydrogenase); SFL62682.1 (Transcriptional regulator, DeoR family); SFL62701.1 (Rhamnose-binding protein); rbsA-3 (Rhamnose ABC transporter ATP-binding protein); SFL62745.1 (Rhamnose ABC transporter membrane protein); SFL62771.1 (Monosaccharide ABC transporter membrane protein, CUT2 family); rhaM (L-rhamnose mutarotase) -> Mixed, incl. Periplasmic binding protein, and Pentose transmembrane transport
rbsA (Monosaccharide ABC transporter ATP-binding protein, CUT2 family); SFK85030.1 (Monosaccharide ABC transporter membrane protein, CUT2 family); SFK85049.1 (Monosaccharide ABC transporter substrate-binding protein, CUT2 family); SFL09165.1 (Transcriptional regulator, LacI family); rbsK (Ribokinase); rbsD (D-ribose pyranase); SFL09218.1 (Ribose transport system permease protein); SFL09235.1 (Monosaccharide ABC transporter ATP-binding protein, CUT2 family); SFL09253.1 (Monosaccharide ABC transporter substrate-binding protein, CUT2 family); SFL30630.1 (Transcriptional regulator, GntR family); SFL30648.1 (Monosaccharide ABC transporter membrane protein, CUT2 family); SFL30666.1 (Monosaccharide ABC transporter substrate-binding protein, CUT2 family); SFL30685.1 (Monosaccharide ABC transporter ATP-binding protein, CUT2 family); SFL30705.1 (Hypothetical protein); SFL45573.1 (Monosaccharide ABC transporter substrate-binding protein, CUT2 family); SFL45593.1 (Monosaccharide ABC transporter membrane protein, CUT2 family); SFL45611.1 (Monosaccharide ABC transporter ATP-binding protein, CUT2 family); SFL45629.1 (Transcriptional regulator, LacI family); SFL62813.1 (Sugar (pentulose or hexulose) kinase); SFL62634.1 (L-rhamnose isomerase / sugar isomerase); SFL62653.1 (Rhamnulose-1-phosphate aldolase/alcohol dehydrogenase); SFL62682.1 (Transcriptional regulator, DeoR family); SFL62701.1 (Rhamnose-binding protein); rbsA-3 (Rhamnose ABC transporter ATP-binding protein); SFL62745.1 (Rhamnose ABC transporter membrane protein); SFL62771.1 (Monosaccharide ABC transporter membrane protein, CUT2 family); rhaM (L-rhamnose mutarotase) -> Mixed, incl. Periplasmic binding protein, and Pentose transmembrane transport
rbsA (Monosaccharide ABC transporter ATP-binding protein, CUT2 family); SFK85030.1 (Monosaccharide ABC transporter membrane protein, CUT2 family); SFK85049.1 (Monosaccharide ABC transporter substrate-binding protein, CUT2 family); SFL09165.1 (Transcriptional regulator, LacI family); rbsK (Ribokinase); rbsD (D-ribose pyranase); SFL09218.1 (Ribose transport system permease protein); SFL09235.1 (Monosaccharide ABC transporter ATP-binding protein, CUT2 family); SFL09253.1 (Monosaccharide ABC transporter substrate-binding protein, CUT2 family); SFL30630.1 (Transcriptional regulator, GntR family); SFL30648.1 (Monosaccharide ABC transporter membrane protein, CUT2 family); SFL30666.1 (Monosaccharide ABC transporter substrate-binding protein, CUT2 family); SFL30685.1 (Monosaccharide ABC transporter ATP-binding protein, CUT2 family); SFL30705.1 (Hypothetical protein); SFL45573.1 (Monosaccharide ABC transporter substrate-binding protein, CUT2 family); SFL45593.1 (Monosaccharide ABC transporter membrane protein, CUT2 family); SFL45611.1 (Monosaccharide ABC transporter ATP-binding protein, CUT2 family); SFL45629.1 (Transcriptional regulator, LacI family) -> Mixed, incl. Periplasmic binding protein, and Pentose transmembrane transport
rbsA (Monosaccharide ABC transporter ATP-binding protein, CUT2 family); SFK85030.1 (Monosaccharide ABC transporter membrane protein, CUT2 family); SFK85049.1 (Monosaccharide ABC transporter substrate-binding protein, CUT2 family); SFL09165.1 (Transcriptional regulator, LacI family); rbsK (Ribokinase); rbsD (D-ribose pyranase); SFL09218.1 (Ribose transport system permease protein); SFL09235.1 (Monosaccharide ABC transporter ATP-binding protein, CUT2 family); SFL09253.1 (Monosaccharide ABC transporter substrate-binding protein, CUT2 family); SFL45573.1 (Monosaccharide ABC transporter substrate-binding protein, CUT2 family); SFL45593.1 (Monosaccharide ABC transporter membrane protein, CUT2 family); SFL45611.1 (Monosaccharide ABC transporter ATP-binding protein, CUT2 family); SFL45629.1 (Transcriptional regulator, LacI family) -> Mixed, incl. Periplasmic binding protein, and ABC-type D-ribose transporter activity
rbsK (Ribokinase); rbsD (D-ribose pyranase); SFL09218.1 (Ribose transport system permease protein); SFL09235.1 (Monosaccharide ABC transporter ATP-binding protein, CUT2 family); SFL09253.1 (Monosaccharide ABC transporter substrate-binding protein, CUT2 family) -> Mixed, incl. Ribokinase, and RbsD-like superfamily
SFL30630.1 (Transcriptional regulator, GntR family); SFL30648.1 (Monosaccharide ABC transporter membrane protein, CUT2 family); SFL30666.1 (Monosaccharide ABC transporter substrate-binding protein, CUT2 family); SFL30685.1 (Monosaccharide ABC transporter ATP-binding protein, CUT2 family); SFL30705.1 (Hypothetical protein) -> Mixed, incl. Threonine catabolic process, and Bacterial regulatory proteins, gntR family
SFL07931.1 (DNA topoisomerase IV subunit B); SFL33284.1 (Polysaccharide pyruvyl transferase); SFL33304.1 (Hypothetical protein); gyrB (DNA gyrase subunit B); SFL33337.1 (Threonine/homoserine/homoserine lactone efflux protein); recF (DNA replication and repair protein RecF); SFL33377.1 (DNA polymerase III, beta subunit); dnaA (Chromosomal replication initiator protein DnaA); parC (DNA topoisomerase IV subunit A); yacG (Hypothetical protein); gyrA (DNA gyrase subunit A) -> DNA topoisomerase, type IIA-like domain superfamily, and DNA replication
SFL62813.1 (Sugar (pentulose or hexulose) kinase); SFL62701.1 (Rhamnose-binding protein); rbsA-3 (Rhamnose ABC transporter ATP-binding protein); SFL62745.1 (Rhamnose ABC transporter membrane protein); SFL62771.1 (Monosaccharide ABC transporter membrane protein, CUT2 family); rhaM (L-rhamnose mutarotase) -> Mixed, incl. Carbohydrate kinase, FGGY, N-terminal, and Sugar transport
SFL33284.1 (Polysaccharide pyruvyl transferase); SFL33304.1 (Hypothetical protein); SFL33337.1 (Threonine/homoserine/homoserine lactone efflux protein); recF (DNA replication and repair protein RecF); SFL33377.1 (DNA polymerase III, beta subunit); dnaA (Chromosomal replication initiator protein DnaA) -> DNA replication, and Polysaccharide pyruvyl transferase
SFL27491.1 (Monosaccharide ABC transporter ATP-binding protein, CUT2 family); SFL27509.1 (D-xylose transport system permease protein); SFL27525.1 (Monosaccharide ABC transporter substrate-binding protein, CUT2 family ); SFL27543.1 (Sugar kinase of the NBD/HSP70 family, may contain an N-terminal HTH do); SFL27560.1 (Repeat domain-containing protein) -> Mixed, incl. FG-GAP repeat, and Periplasmic binding proteins and sugar binding domain of LacI family
SFL55994.1 (2-dehydro-3-deoxy-L-fuconate dehydrogenase); SFL56016.1 (2-deoxy-D-gluconate 3-dehydrogenase); SFL56035.1 (Xaa-Pro aminopeptidase); SFL56062.1 (Meso-butanediol dehydrogenase / (S,S)-butanediol dehydrogenase / diace); SFL56085.1 (Carbohydrate ABC transporter substrate-binding protein, CUT1 family); SFL56107.1 (Monosaccharide ABC transporter substrate-binding protein, CUT2 family); SFL56132.1 (Meso-butanediol dehydrogenase / (S,S)-butanediol dehydrogenase / diace); SFL56151.1 (Monosaccharide ABC transporter membrane protein, CUT2 family); SFL56171.1 (Monosaccharide ABC transporter membrane protein, CUT2 family); rbsA-2 (Monosaccharide ABC transporter ATP-binding protein, CUT2 family) -> Mixed, incl. Short-chain dehydrogenase/reductase, conserved site, and Periplasmic binding proteins and sugar binding domain of LacI family
SFL56107.1 (Monosaccharide ABC transporter substrate-binding protein, CUT2 family); SFL56132.1 (Meso-butanediol dehydrogenase / (S,S)-butanediol dehydrogenase / diace); SFL56151.1 (Monosaccharide ABC transporter membrane protein, CUT2 family); SFL56171.1 (Monosaccharide ABC transporter membrane protein, CUT2 family); rbsA-2 (Monosaccharide ABC transporter ATP-binding protein, CUT2 family) -> Mixed, incl. Periplasmic binding proteins and sugar binding domain of LacI family, and Sugar transport
SFK84765.1 (Mannose ABC transporter ATP-binding protein); SFK84785.1 (Mannose ABC transporter membrane protein); SFK84808.1 (Mannose-binding protein /fructose-binding protein /ribose-binding prot); SFK84826.1 (Transcriptional regulator, MarR family); SFK84842.1 (Glucans biosynthesis protein); SFK84864.1 (Hypothetical protein); SFK84886.1 (Membrane glycosyltransferase); SFK84905.1 (Hypothetical protein) -> Mixed, incl. Glucan biosynthetic process, and ROK family
